Path2Models BMID000000141880: D-Glutamine and D-glutamate metabolism
Organism: Mycobacterium ulcerans (strain Agy99)
7 reactions and 13 genes.
The model assigns no subsystems; reactions are grouped by the KEGG pathway of their KEGG reaction, so a group may be only a fragment of its pathway. Arrows are two-way because the pipeline did not curate directions.

1. L-Glutamine amidohydrolase (MNXR32746_i), EC 1.4.1.13, 1.4.7.1, 3.5.1.2, 3.5.1.38, 4.3.3.6, 6.3.5.4, 6.3.5.5
   H2O + L-glutamine zwitterion <-> NH4(+) + L-glutamate  (intracellular)
   Genes: MUL_3484 or MUL_1335 or MUL_1340 or MUL_2782 or MetaCyc_GCUY_3617_MONOMER
   KEGG R00256

2. glutamate racemase (MNXR31606_i), EC 5.1.1.3
   L-glutamate <-> D-glutamate  (intracellular)
   Genes: MUL_3925 or MetaCyc_GCUY_4047_MONOMER
   KEGG R00260

3. UDP-N-acetylmuramoyl-L-alanine:D-glutamate ligase(ADP-forming) (MNXR5205_i), EC 6.3.2.9
   H(+) + ADP + phosphate + UDP-N-acetylmuramoyl-L-alanyl-D-glutamate(4-) <-> UDP-N-acetylmuramoyl-L-alaninate(3-) + ATP + D-glutamate  (intracellular)
   Genes: MUL_3503 or MetaCyc_GCUY_3637_MONOMER
   KEGG R02783

4. D-Glutamine amidohydrolase (MNXR6613_i), EC 3.5.1.2, 3.5.1.35, 3.5.1.38
   NH4(+) + D-glutamate <-> D-glutamine + H2O  (intracellular)
   Genes: MUL_3484
   KEGG R01579

5. UDP-N-acetylmuramate:L-alanine ligase (ADP-forming) (MNXR55986_i), EC 6.3.2.8
   H(+) + UDP-N-acetylmuramoyl-L-alaninate(3-) + ADP + phosphate <-> ATP + L-alanine zwitterion + UDP-N-acetyl-alpha-D-muramate  (intracellular)
   Genes: MUL_3500 or MetaCyc_GCUY_3634_MONOMER
   KEGG R03193

6. L-glutamate:NAD+ oxidoreductase (deaminating) (MNXR32818_i), EC 1.4.1.2, 1.4.1.3, 1.4.1.4
   H2O + NAD(+) + L-glutamate <-> H(+) + NADH(2-) + NH4(+) + 2-oxoglutarate  (intracellular)
   Genes: MUL_5036 or MUL_5037
   KEGG R00243

7. L-Glutamate:NADP+ oxidoreductase (deaminating) (MNXR33333_i), EC 1.4.1.13, 1.4.1.2, 1.4.1.3, 1.4.1.4
   H2O + NADP(+) + L-glutamate <-> H(+) + NH4(+) + 2-oxoglutarate + NADPH  (intracellular)
   Genes: MUL_5036 or MUL_5037
   KEGG R00248